# Lipid metabolism > phytosterol biosynthesis > plant sterol pathway > sterol delta8-delta7 isomerase

Organism: Carica papaya
Source: MapMan bin assignment (PLAZA 5.0)

Genes assigned to this bin (1):
- Cpa.g.sc38.60

Identifier: 5.5.1.4
Parent bin: Lipid metabolism > phytosterol biosynthesis > plant sterol pathway
